Organism: Lebetimonas natsushimae. Proteins placed by automatic annotation (unreviewed entries).

Other members. Genes: LNAT_P1123 (A0A292YEV6)

Pathway: L-methionine biosynthesis via salvage pathway (amino-acid biosynthesis) in Lebetimonas natsushimae.
